Organism: Rattus norvegicus (translated from human by orthology)
Evidence: text mining, prediction, high-throughput screens or automatic expansion of pathway diagrams; not curated as such by hand

Text-mined or predicted regulation:
Transcription factors without a cited paper, each regulates transcription of [this gene product]: Egr1, Fos, Gata2, Gata3, Hnf4a [PAZAR, DoRothEA confidence D]

Target: Il31ra
Identifier: F1LZR4